Neuroactive ligand-receptor interaction - Lingula anatina
KEGG pathway lak04080
Organism: Lingula anatina (Eukaryotes > Animals > other Protostomes > Brachiopoda)
Genes are placed on KEGG's reference pathway by orthology. The organism may not use every step.
Class: Environmental Information Processing > Signaling molecules and interaction

## Interactions and regulation (reference wiring, genes placed by orthology)
Acetylcholine activates 106155855 [CHRM3] group (106155855 [CHRM3], 106164450 [CHRM3], 106178019 [CHRM3], 106153372 [CHRMN], 106154527 [CHRMN], 106156336 [CHRMN], 106157536 [CHRMN], 106158183 [CHRMN], 106166332 [CHRMN], 106166956 [CHRMN], 106172058 [CHRMN], 106172071 [CHRMN], 106175457 [CHRMN], 106176054 [CHRMN], 106176056 [CHRMN], 106176986 [CHRMN], 106181350 [CHRMN]).
L-Adrenaline/L-Noradrenaline activates 112041274 [ADRA1B]/LOC106180006.
Dopamine activates 106179990 [DRD1] group (106179990 [DRD1], 106179991 [DRD1], 106156573 [DRD2], 106178549 [DRD2], 106180005 [DRD1N]).
106155426 [AVP] activates 106166493 [AVPR1A]/LOC106154555.
Calcitonin activates 106179395 [CALCR]/106179577 [CALCR]/106162542 [CALCRL].
106165241 [LYPD6] activates 106159627 [CHRNA2] group (106159627 [CHRNA2], 106150641 [CHRNA6], 106164034 [CHRNA6], LOC106157420, LOC106170582, 106151887 [CHRNA9], 106178634 [CHRNA9], 106170690 [CHRNB3]).
N-Acetylaspartylglutamate activates 106178045 [GRIN1]/106164878 [GRIN2B].
4-Aminobutanoate activates 106174534 [GABRA] group (106174534 [GABRA], 106174535 [GABRA], 106174536 [GABRA], 106164992 [GABRB], 106174516 [GABRB], 106181276 [GABRB]).
Acetylcholine activates 106159627 [CHRNA2] group.
Serotonin activates LOC106156592 group (LOC106156592, 106163812 [HTR1], LOC106164271, LOC106164774, 106160954 [HTR2], 106178670 [HTR2], 106180547 [HTR2], 106171058 [HTR4], 106179970 [HTR4], 106150463 [HTR7]).
Histamine activates 106179273 [HRH1]/106152477 [HRH2]/106175981 [HRH2].
ATP/UTP/ADP activates 106154691 [P2RX4]/106162933 [P2RX4].
L-Glutamate activates 106178045 [GRIN1]/106164878 [GRIN2B].
L-Aspartate activates 106178045 [GRIN1]/106164878 [GRIN2B].
L-Cysteate activates 106178045 [GRIN1]/106164878 [GRIN2B].
L-Homocysteic acid activates 106178045 [GRIN1]/106164878 [GRIN2B].
106166694 [GPHB5]/106181070 [GPHB5] activates 106161863 [TSHR].
Melatonin activates 106167930 [MTNR1B] group (106167930 [MTNR1B], 106167938 [MTNR1B], 106179920 [MTNR1B], 112042307 [MTNR1B]).
Glycine activates 106162020 [GLRA2] group (106162020 [GLRA2], 106156005 [GLRA3], 106158242 [GLRA3], 106159915 [GLRA3], 106160576 [GLRA3], 106167214 [GLRA3], 106175259 [GLRA3], 106176348 [GLRA3]).
beta-Alanine activates 106162020 [GLRA2] group.
Taurine activates 106162020 [GLRA2] group.
Bombesin activates 106151172 [BRS3] group (106151172 [BRS3], 106152577 [BRS3], 106154577 [BRS3], 106172105 [BRS3], 106174442 [BRS3]).
Morphine activates 106157585 [OPRL1]/106157940 [OPRL1]/106169038 [OPRL1].
Endomorphin-1/Endomorphin-2 activates 106157585 [OPRL1]/106157940 [OPRL1]/106169038 [OPRL1].
Prostaglandin E2 activates 106153236 [PTGER4].
Porphyrin activates 106154096 [TSPO]/106154097 [TSPO].
L-Glutamate/L-Aspartate/L-Cysteate activates 106160125 [GRM3]/106160965 [GRM3]/106170810 [GRM8].
Triiodothyronine/Thyroxine activates 106171104 [THRA].
Adenosine activates LOC106158849.
4-Aminobutanoate activates 106153044 [GABBR] group (106153044 [GABBR], 106154735 [GABBR], 106154736 [GABBR], 106157234 [GABBR], 106159177 [GABBR], 106162729 [GABBR], 106164744 [GABBR], 106164762 [GABBR], 106165183 [GABBR], 106165184 [GABBR], 106165356 [GABBR], 106165367 [GABBR], 106169397 [GABBR], 106171026 [GABBR], 106174988 [GABBR], 106177404 [GABBR], 106181790 [GABBR], 106181792 [GABBR]).
Progesterone activates 106159470 [PGRMC1_2]/106159478 [PGRMC1_2].
Progesterone activates the complex of 106159470 [PGRMC1_2]/106159478 [PGRMC1_2] + 106178093 [TMEM97].

## Genes
106155855: muscarinic acetylcholine receptor M4 [K04131]
106164450: muscarinic acetylcholine receptor M1 [K04131]
106178019: muscarinic acetylcholine receptor M5 [K04131]
106153372: octopamine receptor 1-like [K04134]
106154527: adenosine receptor A3-like [K04134]
106156336: adenosine receptor A3-like [K04134]
106157536: octopamine receptor 1-like isoform X1 [K04134]
106158183: probable G-protein coupled receptor No9 [K04134]
106166332: adenosine receptor A2b-like [K04134]
106166956: adenosine receptor A1-like [K04134]
106172058: probable G-protein coupled receptor No18 [K04134]
106172071: probable G-protein coupled receptor No18 [K04134]
106175457: adenosine receptor A2b [K04134]
106176054: adenosine receptor A2b [K04134]
106176056: adenosine receptor A2b-like [K04134]
106176986: mu-type opioid receptor [K04134]
106181350: alpha-2B adrenergic receptor [K04134]
112041274: 5-hydroxytryptamine receptor 1B-like [K04136]
LOC106180006 (106180006): alpha-1D adrenergic receptor [K04137]
106179990: dopamine receptor 1 [K04144]
106179991: D(1) dopamine receptor [K04144]
106156573: uncharacterized protein LOC106156573 [K04145]
106178549: D(2) dopamine receptor-like [K04145]
106180005: dopamine receptor 2 isoform X1 [K04148]
106179273: 5-hydroxytryptamine receptor 1B [K04149]
106152477: histamine H2 receptor-like [K04150]
106175981: D(2) dopamine receptor-like [K04150]
LOC106156592 (106156592): LOW QUALITY PROTEIN: 5-hydroxytryptamine receptor 1D-like [K04153]
106163812: probable G-protein coupled receptor No18 [K04153]
LOC106164271 (106164271): 5-hydroxytryptamine receptor 1A-like [K04153]
LOC106164774 (106164774): 5-hydroxytryptamine receptor [K04153]
106160954: uncharacterized protein LOC106160954 [K04157]
106178670: 5-hydroxytryptamine receptor 2C [K04157]
106180547: 5-hydroxytryptamine receptor 2C-like [K04157]
106171058: 5-hydroxytryptamine receptor 4 [K04160]
106179970: 5-hydroxytryptamine receptor 4 [K04160]
106150463: 5-hydroxytryptamine receptor 1A [K04163]
106151172: neuromedin-B receptor-like [K04170]
106152577: neuropeptide CCHamide-1 receptor isoform X2 [K04170]
106154577: neuropeptide CCHamide-1 receptor-like [K04170]
106172105: neuropeptide CCHamide-1 receptor [K04170]
106174442: neuropeptide CCHamide-1 receptor [K04170]
106155219: cholecystokinin receptor type A [K04194]
106158124: orexin receptor type 2 [K04194]
106163240: type-1 angiotensin II receptor isoform X1 [K04194]
106175822: G-protein coupled receptor 54 [K04194]
106179539: cholecystokinin receptor isoform X1 [K04194]
106180977: QRFP-like peptide receptor [K04194]
106168435: galanin receptor type 1 [K04230]
106164822: galanin receptor type 1-like [K04231]
106164823: allatostatin-A receptor-like [K04231]
106173700: allatostatin-A receptor-like [K04231]
106173705: galanin receptor type 1 [K04231]
106180216: galanin receptor type 2-like [K04231]
112042740: allatostatin-A receptor-like [K04231]
106152454: adrenocorticotropic hormone receptor [K04200]
106161515: adrenocorticotropic hormone receptor-like [K04202]
106177304: adrenocorticotropic hormone receptor-like [K04202]
106153852: sex peptide receptor-like [K05052]
106155532: pyrokinin-1 receptor [K05052]
106156485: pyrokinin-1 receptor [K05052]
106162293: FMRFamide receptor-like [K05053]
106171317: FMRFamide receptor-like [K05053]
106181665: neuropeptide SIFamide receptor-like [K08375]
106156922: cardioacceleratory peptide receptor [K08376]
106179810: probable G-protein coupled receptor 83 [K04210]
106179813: cation channel sperm-associated protein subunit delta [K04210]
LOC106163062 (106163062): adenosine receptor A2b [K04211]
106157585: FMRFamide receptor-like [K04216]
106157940: FMRFamide receptor-like [K04216]
106169038: FMRFamide receptor [K04216]
106181328: opioid growth factor receptor-like protein 1 [K27951]
106180664: cholecystokinin receptor type A-like [K08378]
106155213: probable G-protein coupled receptor 83 [K04239]
106171969: orexin receptor type 2 [K04239]
106164614: isotocin-neurophysin IT 1-like [K05243]
106155721: FMRFamide receptor-like [K04218]
106169839: somatostatin receptor type 5-like [K04221]
106152157: neuropeptide Y receptor type 5-like [K04223]
106150689: QRFP-like peptide receptor [K04224]
106166470: alpha-2B adrenergic receptor-like [K04224]
106174221: tachykinin-like peptides receptor 99D isoform X1 [K04224]
106180982: QRFP-like peptide receptor [K04224]
106155426: conopressin/neurophysin isoform X1 [K05242]
106166493: annetocin receptor [K04226]
LOC106154555 (106154555): cephalotocin receptor 1 [K04227]
106173364: limulus clotting factor C-like [K01312; EC 3.4.21.4]
106178748: plasminogen [K01312; EC 3.4.21.4]
106180859: plasma kallikrein-like [K01312; EC 3.4.21.4]
106166694: thyrostimulin beta-5 subunit [K25484]
106181070: thyrostimulin beta-5 subunit [K25484]
106161863: thyrotropin receptor [K04249]
106153236: prostaglandin E2 receptor EP4 subtype-like [K04261]
LOC106158849 (106158849): adenosine receptor A1 [K04266]
LOC106153965 (106153965): gonadotropin-releasing hormone II receptor isoform X1 [K04280]
LOC106170776 (106170776): gonadotropin-releasing hormone receptor isoform X1 [K04280]
LOC106168991 (106168991): thyrotropin-releasing hormone receptor-like [K04282]
LOC106168992 (106168992): thyrotropin-releasing hormone receptor-like [K04282]
106168997: thyrotropin-releasing hormone receptor-like [K04282]
LOC106168998 (106168998): thyrotropin-releasing hormone receptor-like [K04282]
LOC106178898 (106178898): thyrotropin-releasing hormone receptor-like [K04282]
106167930: melatonin receptor type 1B-like [K04286]
106167938: melatonin receptor type 1B-like [K04286]
106179920: melatonin receptor type 1B-like [K04286]
112042307: melatonin receptor type 1B-like [K04286]
106174528: relaxin receptor 2 [K04307]
106179395: calcitonin gene-related peptide type 1 receptor-like [K04576]
106179577: calcitonin gene-related peptide type 1 receptor isoform X1 [K04576]
106162542: parathyroid hormone 2 receptor [K04577]
106166549: diuretic hormone receptor-like [K04578]
106153131: corticotropin-releasing factor receptor 2 [K04579]
106156885: corticotropin-releasing factor receptor 2 [K04579]
106165168: corticotropin-releasing factor receptor 1-like [K04579]
106165372: corticotropin-releasing factor receptor 1 isoform X1 [K04579]
106168451: corticotropin-releasing factor receptor 1 [K04579]
106156125: parathyroid hormone 2 receptor-like [K04585]
106181383: secretin receptor-like [K04585]
106160125: metabotropic glutamate receptor 3 [K04606]
106160965: metabotropic glutamate receptor 3-like [K04606]
106170810: metabotropic glutamate receptor 8-like [K04610]
106153044: gamma-aminobutyric acid type B receptor subunit 2 [K04615]
106154735: gamma-aminobutyric acid type B receptor subunit 1-like [K04615]
106154736: gamma-aminobutyric acid type B receptor subunit 1-like [K04615]
106157234: gamma-aminobutyric acid type B receptor subunit 1-like [K04615]
106159177: gamma-aminobutyric acid type B receptor subunit 1 [K04615]
106162729: uncharacterized protein LOC106162729 [K04615]
106164744: gamma-aminobutyric acid type B receptor subunit 2-like [K04615]
106164762: gamma-aminobutyric acid type B receptor subunit 2 [K04615]
106165183: gamma-aminobutyric acid type B receptor subunit 1-like [K04615]
106165184: gamma-aminobutyric acid type B receptor subunit 1-like [K04615]
106165356: gamma-aminobutyric acid type B receptor subunit 1-like [K04615]
106165367: gamma-aminobutyric acid type B receptor subunit 1 isoform X1 [K04615]
106169397: gamma-aminobutyric acid type B receptor subunit 1 isoform X1 [K04615]
106171026: gamma-aminobutyric acid type B receptor subunit 1-like [K04615]
106174988: gamma-aminobutyric acid type B receptor subunit 1 [K04615]
106177404: gamma-aminobutyric acid type B receptor subunit 2 [K04615]
106181790: gamma-aminobutyric acid type B receptor subunit 1 [K04615]
106181792: gamma-aminobutyric acid type B receptor subunit 2 [K04615]
106178045: glutamate receptor ionotropic, NMDA 1 [K05208]
106164878: glutamate receptor ionotropic, NMDA 2B-like [K05210]
106174534: gamma-aminobutyric acid receptor subunit alpha-2 [K05175]
106174535: gamma-aminobutyric acid receptor alpha-like [K05175]
106174536: gamma-aminobutyric acid receptor alpha-like [K05175]
106164992: gamma-aminobutyric acid receptor subunit beta-like [K05181]
106174516: gamma-aminobutyric acid receptor subunit beta-like [K05181]
106181276: gamma-aminobutyric acid receptor subunit beta [K05181]
106165241: ly6/PLAUR domain-containing protein 6B [K25367]
106159627: neuronal acetylcholine receptor subunit alpha-2-like [K04804]
106150641: neuronal acetylcholine receptor subunit alpha-6 [K04808]
106164034: neuronal acetylcholine receptor subunit alpha-6-like [K04808]
LOC106157420 (106157420): LOW QUALITY PROTEIN: neuronal acetylcholine receptor subunit alpha-2-like [K04809]
LOC106170582 (106170582): neuronal acetylcholine receptor subunit alpha-7 [K04809]
106151887: neuronal acetylcholine receptor subunit alpha-9 isoform X1 [K04810]
106178634: neuronal acetylcholine receptor subunit alpha-9 isoform X1 [K04810]
106170690: neuronal acetylcholine receptor subunit non-alpha-2-like [K04814]
106154691: P2X purinoceptor 4 isoform X1 [K05218]
106162933: P2X purinoceptor 4 isoform X1 [K05218]
106162020: glycine receptor subunit alpha-2 [K05194]
106156005: glycine receptor subunit alpha-3 [K05195]
106158242: glycine receptor subunit alpha-3-like [K05195]
106159915: glycine receptor subunit alpha-3 isoform X1 [K05195]
106160576: glycine receptor subunit alpha-3 isoform X1 [K05195]
106167214: glycine receptor subunit alpha-4-like [K05195]
106175259: glycine receptor subunit alphaZ1 [K05195]
106176348: glycine receptor subunit alpha-2 [K05195]
106154096: translocator protein-like isoform X1 [K05770]
106154097: translocator protein isoform X1 [K05770]
106171104: thyroid hormone receptor beta-A [K05547]
106159470: membrane-associated progesterone receptor component 2-like [K17278]
106159478: membrane-associated progesterone receptor component 1 [K17278]
106178093: sigma intracellular receptor 2 isoform X1 [K26171]

## Compounds on the reference map, across all species
ATP; ADP; UDP; L-Glutamate; Glycine; L-Aspartate; UTP; beta-Alanine; Adenosine; Taurine; 4-Aminobutanoate; Histamine; Tryptamine; Progesterone; Tyramine; L-Cysteate; L-Noradrenaline; Prostaglandin E2; Prostaglandin F2alpha; 1-Acyl-sn-glycerol 3-phosphate; Prostaglandin D2; Cortisol; Serotonin; L-Adrenaline; Sphinganine 1-phosphate; Prostaglandin I2; Morphine; Melatonin; Thyroxine; Acetylcholine; Leukotriene B4; Leukotriene C4; Thromboxane A2; Triiodothyronine; Dopamine; Octopamine; 2-Acetyl-1-alkyl-sn-glycero-3-phosphocholine; Porphyrin; Leukotriene D4; Leukotriene E4; Sphingosine 1-phosphate; Lipoxin A4; Calcitonin; Anandamide; N-Acetylaspartylglutamate; N-Arachidonyldopamine; N-Oleoyldopamine; 2-Arachidonoylglycerol; Endomorphin-1; Endomorphin-2; Bombesin; L-Homocysteic acid; Palmitoylethanolamide
